Peroxisome - Leptotrichia rugosa
KEGG pathway lrug04146
Organism: Leptotrichia rugosa (Prokaryotes > Bacteria > Fusobacteriota > Leptotrichia)
Projected from a reference pathway through KEGG orthologs, so not all of it need apply to this organism.
Only part of this genome's gene assignments is listed here.
Class: Cellular Processes > Transport and catabolism

## Genes
- mvk (AB8B22_00660): mevalonate kinase [K00869; EC 2.7.1.36]
